Organism: Rattus norvegicus (translated from human by orthology)
Evidence: text mining, prediction, high-throughput screens or automatic expansion of pathway diagrams; not curated as such by hand

Text-mined or predicted regulation:
1. Transcription factors without a cited paper, each regulates transcription of [this gene product]: A0A0A0MY02, A0A8I5ZY95, Rara, Smad5 [ReMap, DoRothEA confidence D]; A0A8I5ZMQ8 [ENCODE-distal, PAZAR, DoRothEA confidence D]; A0A8I6ASJ8, A6IXY6, A6JL60, A6K2T4, A6K7B1, A6KID6, Cebpb, E2f6, Ep300, Fos, Fosl1, Fosl2, Foxa1, Hnf4g, Jun, Jund, Maff, Max, Myc, Polr3a, Rad21, Smc3, Taf1, Tfap2a, Tfap2c [ENCODE-distal]; Egr1, Ets1, Hnf4a [PAZAR, DoRothEA confidence D]; Six5 [ENCODE-proximal, ReMap, DoRothEA confidence D]; Yy1 [ENCODE-proximal]

Target: Nop53
Identifier: A0A8I6AQV7